Protoheme biosynthesis in Megalodesulfovibrio gigas DSM 1382 = ATCC 19364

Class: Porphyrin-containing compound metabolism. Proteins placed by automatic annotation (unreviewed entries).

Member: siroheme decarboxylase (EC 4.1.1.111). Genes: DGI_2627 (T2GDG8)
  siroheme + 2 H(+) = 12,18-didecarboxysiroheme + 2 CO2 [RHEA:19093]
